Aqcoe2G369000 targets
Aquilegia coerulea, PlantRegMap

Method: promoter scan with the factor's binding motif, no further support

Genes with the motif in their promoter (316):
Aqcoe0008s0004 Aqcoe0008s0005 Aqcoe0018s0001 Aqcoe1205s0001 Aqcoe1G002900 Aqcoe1G023800 Aqcoe1G040100 Aqcoe1G044800 Aqcoe1G052300 Aqcoe1G072300 Aqcoe1G111500 Aqcoe1G127900 Aqcoe1G143500 Aqcoe1G153000 Aqcoe1G164100 Aqcoe1G167400 Aqcoe1G175000 Aqcoe1G180700 Aqcoe1G182500 Aqcoe1G192600 Aqcoe1G200400 Aqcoe1G214500 Aqcoe1G219000 Aqcoe1G233600 Aqcoe1G237800
Aqcoe1G243300 Aqcoe1G244300 Aqcoe1G258300 Aqcoe1G280800 Aqcoe1G287400 Aqcoe1G295400 Aqcoe1G296900 Aqcoe1G298100 Aqcoe1G306100 Aqcoe1G308600 Aqcoe1G311900 Aqcoe1G313000 Aqcoe1G315100 Aqcoe1G316900 Aqcoe1G318600 Aqcoe1G320500 Aqcoe1G328300 Aqcoe1G342700 Aqcoe1G346800 Aqcoe1G362600 Aqcoe1G363500 Aqcoe1G363600 Aqcoe1G380700 Aqcoe1G385900 Aqcoe1G391700
Aqcoe1G401800 Aqcoe1G414600 Aqcoe1G420500 Aqcoe1G421600 Aqcoe1G424900 Aqcoe1G443300 Aqcoe1G448500 Aqcoe1G452300 Aqcoe1G453000 Aqcoe1G478300 Aqcoe1G486000 Aqcoe1G491400 Aqcoe1G491500 Aqcoe2G012000 Aqcoe2G024400 Aqcoe2G025400 Aqcoe2G034500 Aqcoe2G042800 Aqcoe2G042900 Aqcoe2G045100 Aqcoe2G056700 Aqcoe2G083400 Aqcoe2G089900 Aqcoe2G091500 Aqcoe2G108200
Aqcoe2G132500 Aqcoe2G136600 Aqcoe2G139900 Aqcoe2G140400 Aqcoe2G140900 Aqcoe2G159400 Aqcoe2G163500 Aqcoe2G179800 Aqcoe2G184100 Aqcoe2G194500 Aqcoe2G196500 Aqcoe2G199800 Aqcoe2G200300 Aqcoe2G202800 Aqcoe2G210200 Aqcoe2G210300 Aqcoe2G211000 Aqcoe2G212400 Aqcoe2G221600 Aqcoe2G273100 Aqcoe2G290800 Aqcoe2G297800 Aqcoe2G312700 Aqcoe2G329500 Aqcoe2G329700
Aqcoe2G355600 Aqcoe2G393200 Aqcoe2G398300 Aqcoe2G420200 Aqcoe2G429500 Aqcoe3G001000 Aqcoe3G003000 Aqcoe3G003100 Aqcoe3G004200 Aqcoe3G031000 Aqcoe3G031400 Aqcoe3G065900 Aqcoe3G066000 Aqcoe3G071500 Aqcoe3G084100 Aqcoe3G091700 Aqcoe3G102400 Aqcoe3G103000 Aqcoe3G106400 Aqcoe3G108300 Aqcoe3G108600 Aqcoe3G108700 Aqcoe3G136900 Aqcoe3G137300 Aqcoe3G154800
Aqcoe3G161700 Aqcoe3G165700 Aqcoe3G168000 Aqcoe3G170500 Aqcoe3G172600 Aqcoe3G176500 Aqcoe3G179200 Aqcoe3G184800 Aqcoe3G187500 Aqcoe3G198900 Aqcoe3G199000 Aqcoe3G207000 Aqcoe3G212100 Aqcoe3G214800 Aqcoe3G216700 Aqcoe3G217700 Aqcoe3G220600 Aqcoe3G246000 Aqcoe3G325900 Aqcoe3G363500 Aqcoe3G393800 Aqcoe3G395500 Aqcoe3G396600 Aqcoe3G398300 Aqcoe3G410300
Aqcoe3G415800 Aqcoe3G429400 Aqcoe4G014500 Aqcoe4G014600 Aqcoe4G025000 Aqcoe4G039200 Aqcoe4G073400 Aqcoe4G074700 Aqcoe4G117500 Aqcoe4G121200 Aqcoe4G125600 Aqcoe4G144600 Aqcoe4G145000 Aqcoe4G145100 Aqcoe4G148500 Aqcoe4G151500 Aqcoe4G158100 Aqcoe4G168000 Aqcoe4G181500 Aqcoe4G197100 Aqcoe4G211000 Aqcoe4G258300 Aqcoe4G264700 Aqcoe4G265500 Aqcoe4G298200
Aqcoe4G307400 Aqcoe5G012000 Aqcoe5G012100 Aqcoe5G032800 Aqcoe5G033100 Aqcoe5G036600 Aqcoe5G042200 Aqcoe5G046600 Aqcoe5G051100 Aqcoe5G071500 Aqcoe5G096800 Aqcoe5G109500 Aqcoe5G116200 Aqcoe5G121500 Aqcoe5G127000 Aqcoe5G129000 Aqcoe5G155300 Aqcoe5G161700 Aqcoe5G165400 Aqcoe5G168600 Aqcoe5G173400 Aqcoe5G179500 Aqcoe5G181600 Aqcoe5G182900 Aqcoe5G190600
Aqcoe5G194400 Aqcoe5G205400 Aqcoe5G218700 Aqcoe5G226600 Aqcoe5G231000 Aqcoe5G236300 Aqcoe5G236400 Aqcoe5G244200 Aqcoe5G254900 Aqcoe5G255000 Aqcoe5G258700 Aqcoe5G279500 Aqcoe5G281900 Aqcoe5G288600 Aqcoe5G302800 Aqcoe5G308500 Aqcoe5G310800 Aqcoe5G327700 Aqcoe5G332800 Aqcoe5G336300 Aqcoe5G338800 Aqcoe5G360200 Aqcoe5G363200 Aqcoe5G373300 Aqcoe5G382200
Aqcoe5G395300 Aqcoe5G422800 Aqcoe5G424900 Aqcoe5G438700 Aqcoe5G438800 Aqcoe5G444700 Aqcoe5G455100 Aqcoe5G478600 Aqcoe6G008800 Aqcoe6G031200 Aqcoe6G039400 Aqcoe6G041500 Aqcoe6G043700 Aqcoe6G046300 Aqcoe6G055500 Aqcoe6G055600 Aqcoe6G060300 Aqcoe6G063000 Aqcoe6G082200 Aqcoe6G091000 Aqcoe6G092100 Aqcoe6G120200 Aqcoe6G122900 Aqcoe6G128600 Aqcoe6G134800
Aqcoe6G160100 Aqcoe6G164700 Aqcoe6G164800 Aqcoe6G171600 Aqcoe6G181300 Aqcoe6G182600 Aqcoe6G190700 Aqcoe6G200700 Aqcoe6G213200 Aqcoe6G220000 Aqcoe6G234700 Aqcoe6G235200 Aqcoe6G250700 Aqcoe6G251100 Aqcoe6G253300 Aqcoe6G259000 Aqcoe6G265900 Aqcoe6G274400 Aqcoe6G287700 Aqcoe6G291300 Aqcoe6G307400 Aqcoe6G319300 Aqcoe6G326900 Aqcoe7G003600 Aqcoe7G027400
Aqcoe7G043900 Aqcoe7G085800 Aqcoe7G098000 Aqcoe7G101600 Aqcoe7G109300 Aqcoe7G109400 Aqcoe7G111600 Aqcoe7G116600 Aqcoe7G120300 Aqcoe7G124200 Aqcoe7G132400 Aqcoe7G140300 Aqcoe7G182700 Aqcoe7G190000 Aqcoe7G202100 Aqcoe7G221700 Aqcoe7G222600 Aqcoe7G225100 Aqcoe7G231500 Aqcoe7G238900 Aqcoe7G254100 Aqcoe7G254200 Aqcoe7G264800 Aqcoe7G276600 Aqcoe7G280100
Aqcoe7G286700 Aqcoe7G305300 Aqcoe7G306800 Aqcoe7G308700 Aqcoe7G336700 Aqcoe7G344000 Aqcoe7G366100 Aqcoe7G372000 Aqcoe7G372100 Aqcoe7G384400 Aqcoe7G401600 Aqcoe7G405400 Aqcoe7G411500 Aqcoe7G411900 Aqcoe7G424600 Aqcoe7G443300
